One subsystem of AGORA2 Acaryochloris marina MBIC11017, a genome-scale metabolic model of Acaryochloris marina MBIC11017, version 2.01: 20 reactions and 26 genes.

reaction | equation | compartment | EC | gene rule | PMID
aldehyde dehydrogenase (aminoacetaldehyde, nad[c]) | Aminoacetaldehyde + H2O + NAD+ ⇌ Glycine + 2 H+ + NADH | cytosol | 1.2.1.3 | Acaryochloris_marina_MBIC11017__.RAST.CDS.3108 or Acaryochloris_marina_MBIC11017__.RAST.CDS.1316 | -
acetaldehyde dehydrogenase (acetylating) | Acetaldehyde + CoA + NAD+ ⇌ Acetyl-CoA + H+ + NADH | cytosol | 1.2.1.10 | Acaryochloris_marina_MBIC11017__.RAST.CDS.418 | -
Acetyl-CoA:carbon-dioxide ligase (ADP-forming) | Acetyl-CoA + Carboxybiotin-carboxyl-carrier protein → Holocarboxylase (biotin covalent bound to Lys residue of apoC) + Malonyl-CoA | cytosol | 6.4.1.2 | Acaryochloris_marina_MBIC11017__.RAST.CDS.3886 and Acaryochloris_marina_MBIC11017__.RAST.CDS.5637 | -
Pyruvate-flavodoxin oxidoreductase (EC 1.2.7.-) | Acetyl-CoA + CO2 + Reduced ferredoxin ⇌ CoA + Oxidized ferredoxin + H+ + Pyruvate | cytosol | 1.2.7.1 | Acaryochloris_marina_MBIC11017__.RAST.CDS.7797 | -
D-Lactate Dehydrogenase | D-lactate + NAD+ ⇌ H+ + NADH + Pyruvate | cytosol | 1.1.1.28 | Acaryochloris_marina_MBIC11017__.RAST.CDS.5131 | -
pyruvate formate lyase | CoA + Pyruvate → Acetyl-CoA + Formate | cytosol | 2.3.1.54 | Acaryochloris_marina_MBIC11017__.RAST.CDS.415 or Acaryochloris_marina_MBIC11017__.RAST.CDS.417 | -
pyruvate oxidase | H2O + Pyruvate + Ubiquinone-8 → Acetate + CO2 + Ubiquinol-8 | cytosol | 1.2.2.2 | Acaryochloris_marina_MBIC11017__.RAST.CDS.3313 | -
acetate kinase | Acetate + ATP ⇌ Acetyl phosphate + ADP | cytosol | 2.7.2.1 | Acaryochloris_marina_MBIC11017__.RAST.CDS.421 | -
acylphosphatase (2) | Acetyl phosphate + H2O → Acetate + H+ + phosphate | cytosol | 3.6.1.7 | Acaryochloris_marina_MBIC11017__.RAST.CDS.6391 | -
alcohol dehydrogenase (glycerol) | D-Glyceraldehyde + H+ + NADH ⇌ Glycerol + NAD+ | cytosol | 1.1.1.1 | Acaryochloris_marina_MBIC11017__.RAST.CDS.7692 or Acaryochloris_marina_MBIC11017__.RAST.CDS.4825 or Acaryochloris_marina_MBIC11017__.RAST.CDS.1315 or Acaryochloris_marina_MBIC11017__.RAST.CDS.418 | -
L-Lactate dehydrogenase, irreversible | 2 Ferricytochrome c + L-lactate → 2 Ferrocytochrome C + 2 H+ + Pyruvate | cytosol | - | Acaryochloris_marina_MBIC11017__.RAST.CDS.5032 | -
L-Lactate dehydrogenase (ubiquinone) | L-lactate + Ubiquinone-8 → Pyruvate + Ubiquinol-8 | cytosol | 1.1.2.3 | Acaryochloris_marina_MBIC11017__.RAST.CDS.5032 | -
L-Lactate dehydrogenase (menaquinone) | L-lactate + Menaquinone 8 → Menaquinol 8 + Pyruvate | cytosol | 1.1.2.3 | Acaryochloris_marina_MBIC11017__.RAST.CDS.5032 | -
Malic Enzyme (NADP) | L-malate + NADP+ → CO2 + NADPH + Pyruvate | cytosol | 1.1.1.40 | Acaryochloris_marina_MBIC11017__.RAST.CDS.3908 | -
Methylglyoxal Synthase | Dihydroxyacetone phosphate → methylglyoxal + phosphate | cytosol | 4.2.3.3 | Acaryochloris_marina_MBIC11017__.RAST.CDS.5402 | -
Lactoylglutathione Lyase | Reduced glutathione + methylglyoxal → (R)-S-lactoylglutathionate(1-) | cytosol | 4.4.1.5 | Acaryochloris_marina_MBIC11017__.RAST.CDS.5526 or Acaryochloris_marina_MBIC11017__.RAST.CDS.5038 or Acaryochloris_marina_MBIC11017__.RAST.CDS.4302 or Acaryochloris_marina_MBIC11017__.RAST.CDS.3984 | -
Hydroxyacylglutathione Hydrolase | H2O + (R)-S-lactoylglutathionate(1-) → Reduced glutathione + H+ + D-lactate | cytosol | 3.1.2.6 | Acaryochloris_marina_MBIC11017__.RAST.CDS.6703 or Acaryochloris_marina_MBIC11017__.RAST.CDS.7795 or Acaryochloris_marina_MBIC11017__.RAST.CDS.5792 | -
D-Lactate dehydrogenase irreversible | 2 Ferricytochrome c + D-lactate → 2 Ferrocytochrome C + 2 H+ + Pyruvate | cytosol | 1.1.2.4, 1.1.2.5 | Acaryochloris_marina_MBIC11017__.RAST.CDS.5131 | -
D-lactate dehydrogenase | D-lactate + Ubiquinone-8 → Pyruvate + Ubiquinol-8 | cytosol | 1.1.2.4 | Acaryochloris_marina_MBIC11017__.RAST.CDS.5131 | -
phosphoenolpyruvate carboxylase, reversible | H+ + Oxaloacetate + phosphate ⇌ CO2 + H2O + Phosphoenolpyruvate | cytosol | 4.1.1.31 | Acaryochloris_marina_MBIC11017__.RAST.CDS.4568 | -

Subsystem: Pyruvate metabolism